Pathway: Thiamine metabolism - Vicia villosa (hairy vetch)
KEGG pathway vvo00730
Organism: Vicia villosa (hairy vetch) (Eukaryotes > Plants > Eudicots > Pea family)
Genes are placed on KEGG's reference pathway by orthology. The organism may not use every step.
Class: Metabolism > Metabolism of cofactors and vitamins

## Reactions
Thiamin monophosphate => Thiamine. Thiamin monophosphate + H2O <=> Thiamine + Orthophosphate (R02135, EC 3.1.3.100). Catalysed by thiamine phosphate phosphatase / amino-HMP aminohydrolase: 131644163.
Thiamine => Thiamin diphosphate. ATP + Thiamine <=> AMP + Thiamin diphosphate (R00619, EC 2.7.6.2). Catalysed by thiamine pyrophosphokinase: 131610837.
Thiamin diphosphate => Thiamin monophosphate. Thiamin diphosphate + H2O <=> Thiamin monophosphate + Orthophosphate (R00615, EC 3.6.1.15). Catalysed by nucleoside-triphosphatase: 131651958.
Thiamin diphosphate => Thiamin triphosphate. Thiamin diphosphate + ADP <=> Thiamin triphosphate + AMP (R11319, EC 2.7.4.3). Catalysed by adenylate kinase: 131604560, 131629510, 131629899, 131635511.
N-Formyl-4-amino-5-aminomethyl-2-methylpyrimidine => 4-Amino-5-aminomethyl-2-methylpyrimidine. N-Formyl-4-amino-5-aminomethyl-2-methylpyrimidine + H2O <=> 4-Amino-5-aminomethyl-2-methylpyrimidine + Formate (R11313, EC 3.5.1.-). Catalysed by formylaminopyrimidine deformylase / aminopyrimidine aminohydrolase: 131631016.
4-Amino-5-aminomethyl-2-methylpyrimidine => 4-Amino-5-hydroxymethyl-2-methylpyrimidine. 4-Amino-5-aminomethyl-2-methylpyrimidine + H2O <=> 4-Amino-5-hydroxymethyl-2-methylpyrimidine + Ammonia (R09993, EC 3.5.99.-). Catalysed by formylaminopyrimidine deformylase / aminopyrimidine aminohydrolase: 131631016; thiamine phosphate phosphatase / amino-HMP aminohydrolase: 131644163.
D-Glyceraldehyde 3-phosphate + Pyruvate => 1-Deoxy-D-xylulose 5-phosphate. Pyruvate + D-Glyceraldehyde 3-phosphate <=> 1-Deoxy-D-xylulose 5-phosphate + CO2 (R05636, EC 2.2.1.7). Catalysed by 1-deoxy-D-xylulose-5-phosphate synthase: 131631542, 131631891, 131645958, 131660599.
[Enzyme]-cysteine + L-Cysteine => [Enzyme]-S-sulfanylcysteine. [Enzyme]-cysteine + L-Cysteine <=> [Enzyme]-S-sulfanylcysteine + L-Alanine (R07460, EC 2.8.1.7). Catalysed by cysteine desulfurase: 131652298.
